Methylglyoxal degradation in Enterovibrio coralii

Class: Secondary metabolite metabolism. Proteins placed by automatic annotation (unreviewed entries).

Sub-pathway: (R)-lactate from methylglyoxal
Step 1 of 2: lactoylglutathione lyase (EC 4.4.1.5). Genes: ATN88_12245 (A0A135I3J1), ATN88_21495 (A0A135IB17)
  (R)-S-lactoylglutathione = methylglyoxal + glutathione [RHEA:19069]
Step 2 of 2: hydroxyacylglutathione hydrolase (EC 3.1.2.6). Genes: gloB (ATN88_00180, A0A135I6Y9)
  an S-(2-hydroxyacyl)glutathione + H2O = a 2-hydroxy carboxylate + glutathione + H(+) [RHEA:21864]
